Organism: Evansella cellulosilytica DSM 2522. Proteins placed by automatic annotation (unreviewed entries).

Sub-pathway: (S)-dihydroorotate from bicarbonate
Step 1 of 3: carbamoyl-phosphate synthase (glutamine-hydrolyzing) (EC 6.3.5.5); glutaminase (EC 3.5.1.2). Genes: carA (Bcell_2568, E6TTQ6), carA (Bcell_4201, E6TYY5)
  hydrogencarbonate + L-glutamine + 2 ATP + H2O = carbamoyl phosphate + L-glutamate + 2 ADP + phosphate + 2 H(+) [RHEA:18633]
  L-glutamine + H2O = L-glutamate + NH4(+) [RHEA:15889]
Step 1 of 3: carbamoyl-phosphate synthase (glutamine-hydrolyzing) (EC 6.3.5.5); carbamoyl-phosphate synthase (ammonia) (EC 6.3.4.16). Genes: carB (Bcell_2567, E6TTQ5), carB (Bcell_4200, E6TYY4)
  hydrogencarbonate + L-glutamine + 2 ATP + H2O = carbamoyl phosphate + L-glutamate + 2 ADP + phosphate + 2 H(+) [RHEA:18633]
  hydrogencarbonate + NH4(+) + 2 ATP = carbamoyl phosphate + 2 ADP + phosphate + 2 H(+) [RHEA:18029]
Step 2 of 3: aspartate carbamoyltransferase (EC 2.1.3.2). Genes: pyrB (Bcell_2570, E6TTQ8)
  carbamoyl phosphate + L-aspartate = N-carbamoyl-L-aspartate + phosphate + H(+) [RHEA:20013]
Step 3 of 3: dihydroorotase (EC 3.5.2.3). Genes: pyrC (Bcell_2569, E6TTQ7)
  (S)-dihydroorotate + H2O = N-carbamoyl-L-aspartate + H(+) [RHEA:24296]

Sub-pathway: orotate from (S)-dihydroorotate (NAD(+) route)
Step 1 of 1: dihydroorotate dehydrogenase (NAD(+)) (EC 1.3.1.14). Genes: pyrD (Bcell_2565, E6TTQ3)
  (S)-dihydroorotate + NAD(+) = orotate + NADH + H(+) [RHEA:13513]
  (S)-dihydroorotate + A = orotate + AH2 [RHEA:18073]

Sub-pathway: UMP from orotate
Step 1 of 2: orotate phosphoribosyltransferase (EC 2.4.2.10). Genes: pyrE (Bcell_2563, E6TTQ1)
  orotidine 5'-phosphate + diphosphate = orotate + 5-phospho-alpha-D-ribose 1-diphosphate [RHEA:10380]
Step 2 of 2: orotidine-5'-phosphate decarboxylase (EC 4.1.1.23). Genes: pyrF (Bcell_2564, E6TTQ2)
  orotidine 5'-phosphate + H(+) = UMP + CO2 [RHEA:11596]

Not placed at a step:
Other members. Genes: pyrK (Bcell_2566, E6TTQ4)

Pathway: UMP biosynthesis via de novo pathway (pyrimidine metabolism) in Evansella cellulosilytica DSM 2522.
